Lipopolysaccharide biosynthesis in Modestobacter marinus
Subsystem of Path2Models BMID000000142267, a genome-scale metabolic model of Modestobacter marinus. It holds 3 reactions and 2 genes.
The model assigns no subsystems; reactions are grouped by the KEGG pathway of their KEGG reaction, so a group may be only a fragment of its pathway. Arrows are two-way because the pipeline did not curate directions.

1. D-glycero-beta-D-manno-heptose-7-phosphate aldose-ketose-isomerase (MNXR4759_i), EC 5.3.1.28
   sedoheptulose 7-phosphate(2-) <=> D-glycero-beta-D-manno-heptose 7-phosphate  (intracellular)
   Genes: MODMU_0527

2. R05146 (MNXR37169_i), EC 2.3.1.-
   (KDO)2-(lauroyl)-lipid IVA + holo-[acyl-carrier protein] <=> a dodecanoyl-[acp] + (KDO)2-lipid IVA  (intracellular)
   Genes: MODMU_3365

3. D-glycero-alpha-D-manno-heptose 7-phosphate aldose-ketose-isomerase (MNXR19003_i), EC 5.3.1.28
   sedoheptulose 7-phosphate(2-) <=> D-glycero-alpha-D-manno-heptose 7-phosphate  (intracellular)
   Genes: MODMU_0527